# Lysine biosynthesis - Blastomonas fulva
KEGG pathway bfw00300
Organism: Blastomonas fulva (Prokaryotes > Bacteria > Alphaproteobacteria > Blastomonas)
The steps and any description are KEGG's general ones. This genome's genes are matched to them by orthology.
Class: Metabolism > Amino acid metabolism

## Lysine biosynthesis, succinyl-DAP pathway, aspartate => lysine (module M00016, complete in this genome)
1) L-Aspartate => 4-Phospho-L-aspartate. ATP + L-Aspartate <=> ADP + 4-Phospho-L-aspartate (R00480, EC 2.7.2.4). Catalysed by aspartate kinase: B5J99_02660.
2) 4-Phospho-L-aspartate => L-Aspartate 4-semialdehyde. L-Aspartate 4-semialdehyde + Orthophosphate + NADP+ <=> 4-Phospho-L-aspartate + NADPH + H+ (R02291, EC 1.2.1.11). Catalysed by aspartate-semialdehyde dehydrogenase: B5J99_10405.
3) L-Aspartate 4-semialdehyde => (2S,4S)-4-Hydroxy-2,3,4,5-tetrahydrodipicolinate. L-Aspartate 4-semialdehyde + Pyruvate <=> (2S,4S)-4-Hydroxy-2,3,4,5-tetrahydrodipicolinate + H2O (R10147, EC 4.3.3.7). Catalysed by 4-hydroxy-tetrahydrodipicolinate synthase: B5J99_16555.
4) (2S,4S)-4-Hydroxy-2,3,4,5-tetrahydrodipicolinate => 2,3,4,5-Tetrahydrodipicolinate. 2,3,4,5-Tetrahydrodipicolinate + NAD+ + H2O <=> (2S,4S)-4-Hydroxy-2,3,4,5-tetrahydrodipicolinate + NADH + H+ (R04198, EC 1.17.1.8). Catalysed by 4-hydroxy-tetrahydrodipicolinate reductase: B5J99_07235. Alternatively: 2,3,4,5-Tetrahydrodipicolinate + NADP+ + H2O <=> (2S,4S)-4-Hydroxy-2,3,4,5-tetrahydrodipicolinate + NADPH + H+ (R04199, EC 1.17.1.8). Catalysed by 4-hydroxy-tetrahydrodipicolinate reductase: B5J99_07235.
5) 2,3,4,5-Tetrahydrodipicolinate => N-Succinyl-2-L-amino-6-oxoheptanedioate. Succinyl-CoA + 2,3,4,5-Tetrahydrodipicolinate + H2O <=> CoA + N-Succinyl-2-L-amino-6-oxoheptanedioate (R04365, EC 2.3.1.117). Catalysed by 2,3,4,5-tetrahydropyridine-2,6-dicarboxylate N-succinyltransferase: B5J99_06040.
6) N-Succinyl-2-L-amino-6-oxoheptanedioate <=> N-Succinyl-LL-2,6-diaminoheptanedioate. N-Succinyl-LL-2,6-diaminoheptanedioate + 2-Oxoglutarate <=> N-Succinyl-2-L-amino-6-oxoheptanedioate + L-Glutamate (R04475, EC 2.6.1.17). Catalysed by acetylornithine/N-succinyldiaminopimelate aminotransferase: B5J99_08505; N-succinyldiaminopimelate aminotransferase: B5J99_09725.
7) N-Succinyl-LL-2,6-diaminoheptanedioate => LL-2,6-Diaminoheptanedioate. N-Succinyl-LL-2,6-diaminoheptanedioate + H2O <=> Succinate + LL-2,6-Diaminoheptanedioate (R02734, EC 3.5.1.18). Catalysed by succinyl-diaminopimelate desuccinylase: B5J99_04910.
8) LL-2,6-Diaminoheptanedioate <=> meso-2,6-Diaminoheptanedioate (R02735, EC 5.1.1.7). Catalysed by diaminopimelate epimerase: B5J99_10360.
9) meso-2,6-Diaminoheptanedioate => L-Lysine. meso-2,6-Diaminoheptanedioate <=> L-Lysine + CO2 (R00451, EC 4.1.1.20). Catalysed by diaminopimelate decarboxylase: B5J99_01995, B5J99_15110.

## Further reactions
- meso-2,6-Diaminoheptanedioate => UDP-N-acetylmuramoyl-L-alanyl-gamma-D-glutamyl-meso-2,6-diaminopimelate. ATP + UDP-N-acetylmuramoyl-L-alanyl-D-glutamate + meso-2,6-Diaminoheptanedioate <=> ADP + Orthophosphate + UDP-N-acetylmuramoyl-L-alanyl-gamma-D-glutamyl-meso-2,6-diaminopimelate (R02788, EC 6.3.2.13). Catalysed by UDP-N-acetylmuramoyl-L-alanyl-D-glutamate--2,6-diaminopimelate ligase: B5J99_02340.
- UDP-N-acetylmuramoyl-L-alanyl-gamma-D-glutamyl-meso-2,6-diaminopimelate => UDP-N-acetylmuramoyl-L-alanyl-D-glutamyl-6-carboxy-L-lysyl-D-alanyl-D-alanine. ATP + UDP-N-acetylmuramoyl-L-alanyl-gamma-D-glutamyl-meso-2,6-diaminopimelate + D-Alanyl-D-alanine <=> ADP + Orthophosphate + UDP-N-acetylmuramoyl-L-alanyl-D-glutamyl-6-carboxy-L-lysyl-D-alanyl-D-alanine (R04617, EC 6.3.2.10). Catalysed by UDP-N-acetylmuramoyl-tripeptide--D-alanyl-D-alanine ligase: B5J99_02335.
- L-Homoserine <=> L-Aspartate 4-semialdehyde. L-Homoserine + NAD+ <=> L-Aspartate 4-semialdehyde + NADH + H+ (R01773, EC 1.1.1.3). Catalysed by homoserine dehydrogenase: B5J99_11805.
- L-Homoserine <=> L-Aspartate 4-semialdehyde. L-Homoserine + NADP+ <=> L-Aspartate 4-semialdehyde + NADPH + H+ (R01775, EC 1.1.1.3). Catalysed by homoserine dehydrogenase: B5J99_11805.

## Modules complete in this genome
- Lysine biosynthesis, succinyl-DAP pathway, aspartate => lysine (M00016)
